Riboflavin biosynthesis in Vibrio superstes NBRC 103154

Class: Cofactor biosynthesis. Proteins placed by automatic annotation (unreviewed entries).

Sub-pathway: 2-hydroxy-3-oxobutyl phosphate from D-ribulose 5-phosphate
Step 1 of 1: 3,4-dihydroxy-2-butanone-4-phosphate synthase (EC 4.1.99.12). Genes: ribB (VSU01S_09520, A0A511QNI4)
  D-ribulose 5-phosphate = (2S)-2-hydroxy-3-oxobutyl phosphate + formate + H(+) [RHEA:18457]

Sub-pathway: 5-amino-6-(D-ribitylamino)uracil from GTP
Step 1 of 4: GTP cyclohydrolase II (EC 3.5.4.25). Genes: ribA (VSU01S_17340, A0A511QQ78)
  GTP + 4 H2O = 2,5-diamino-6-hydroxy-4-(5-phosphoribosylamino)-pyrimidine + formate + 2 phosphate + 3 H(+) [RHEA:23704]
Step 2 of 4: diaminohydroxyphosphoribosylaminopyrimidine deaminase (EC 3.5.4.26); 5-amino-6-(5-phosphoribosylamino)uracil reductase (EC 1.1.1.193). Genes: VSU01S_09540 (A0A511QN11)
  2,5-diamino-6-hydroxy-4-(5-phosphoribosylamino)-pyrimidine + H2O + H(+) = 5-amino-6-(5-phospho-D-ribosylamino)uracil + NH4(+) [RHEA:21868]
  5-amino-6-(5-phospho-D-ribitylamino)uracil + NADP(+) = 5-amino-6-(5-phospho-D-ribosylamino)uracil + NADPH + H(+) [RHEA:17845]

Sub-pathway: riboflavin from 2-hydroxy-3-oxobutyl phosphate and 5-amino-6-(D-ribitylamino)uracil
Step 1 of 2: 6,7-dimethyl-8-ribityllumazine synthase (EC 2.5.1.78). Genes: ribH (VSU01S_09510, A0A511QP49)
  (2S)-2-hydroxy-3-oxobutyl phosphate + 5-amino-6-(D-ribitylamino)uracil = 6,7-dimethyl-8-(1-D-ribityl)lumazine + phosphate + 2 H2O + H(+) [RHEA:26152]
